EMBL GEMs Gluconobacter oxydans H24: Alternate Carbon Metabolism
Organism: Gluconobacter oxydans H24
72 reactions and 55 genes.
The model file names no subsystems; reactions are grouped by the subsystem or pathway that their identifiers have in BiGG, VMH, KEGG or MetaCyc, so a group may be only a fragment of its pathway.

reaction | equation | compartment | EC | gene rule | PMID
S-Propane-1,2-diol facilitated transport | (S)-Propane-1,2-diol [extracellular space] <=> (S)-Propane-1,2-diol [cytosol] | several | - | WP_015074747.1 | -
Lacaldehyde reductase (S-propane-1,2-diol forming) | H+ + L-Lactaldehyde + Nicotinamide adenine dinucleotide - reduced <=> (S)-Propane-1,2-diol + Nicotinamide adenine dinucleotide | cytosol | 1.1.1.77 | - | -
5-dehydro-D-gluconate reductase | 5-Dehydro-D-gluconate + H+ + Nicotinamide adenine dinucleotide phosphate - reduced <=> D-Gluconate + Nicotinamide adenine dinucleotide phosphate | cytosol | 1.1.1.69 | WP_015074242.1 | -
Gluconokinase | ATP + D-Gluconate => 6-Phospho-D-gluconate + ADP + H+ | cytosol | 2.7.1.12 | WP_015072317.1 | -
Arabinose-5-phosphate isomerase | D-Ribulose 5-phosphate <=> D-Arabinose 5-phosphate | cytosol | 5.3.1.13 | WP_015072244.1 | -
N-acetylmuramate 6-phosphate hydrolase | N-acetylmuramate 6-phosphate + H2O => N-Acetyl-D-glucosamine 6-phosphate + D-Lactate | cytosol | 4.2.1.126 | WP_015073052.1 | -
N-acetylglucosamine-6-phosphate deacetylase | N-Acetyl-D-glucosamine 6-phosphate + H2O => Acetate + D-Glucosamine 6-phosphate | cytosol | 3.5.1.25 | WP_015072692.1 | -
Glucosamine-6-phosphate deaminase | D-Glucosamine 6-phosphate + H2O => D-Fructose 6-phosphate + Ammonium | cytosol | 3.5.99.6 | WP_007283169.1 or WP_015072689.1 | -
Mannose-6-phosphate isomerase | D-Mannose 6-phosphate <=> D-Fructose 6-phosphate | cytosol | 5.3.1.8 | WP_015072669.1 | -
Adenosine hydrolase | Adenosine + H2O => Adenine + D-Ribose | cytosol | 3.2.2.8 | WP_015073090.1 | -
Ribokinase | ATP + D-Ribose => ADP + H+ + Alpha-D-Ribose 5-phosphate | cytosol | 2.7.1.15 | WP_015072614.1 or WP_015074724.1 | -
Phosphopentomutase | Alpha-D-Ribose 1-phosphate <=> Alpha-D-Ribose 5-phosphate | cytosol | 5.4.2, 5.4.2.2, 5.4.2.7 | WP_015073921.1 | -
Alcohol dehydrogenase (glycerol) | D-Glyceraldehyde + H+ + Nicotinamide adenine dinucleotide - reduced <=> Glycerol + Nicotinamide adenine dinucleotide | cytosol | 1.1.1.72 | WP_016737755.1 or WP_016738644.1 | -
Glycerol kinase | ATP + Glycerol => ADP + Glycerol 3-phosphate + H+ | cytosol | 2.7.1.30 | WP_015074746.1 | -
Glycerol-3-phosphate dehydrogenase (NADP) | Glycerol 3-phosphate + Nicotinamide adenine dinucleotide phosphate <=> Dihydroxyacetone phosphate + H+ + Nicotinamide adenine dinucleotide phosphate - reduced | cytosol | 1.1.1.94 | WP_015072163.1 | -
Alcohol dehydrogenase (butanol) | Nicotinamide adenine dinucleotide + Butanol <=> Butanal + H+ + Nicotinamide adenine dinucleotide - reduced | cytosol | 1.1.1, 1.1.1.- | - | -
Aldehyde dehydrogenase (butanal, NAD) | Butanal + H2O + Nicotinamide adenine dinucleotide => Butyrate (n-C4:0) + 2 H+ + Nicotinamide adenine dinucleotide - reduced | cytosol | - | - | -
Aldehyde dehydrogenase (acetaldehyde, NAD) | Acetaldehyde + H2O + Nicotinamide adenine dinucleotide => Acetate + 2 H+ + Nicotinamide adenine dinucleotide - reduced | cytosol | 1.2.1.5 | WP_007283198.1 or WP_015073481.1 or WP_015073776.1 | -
Allantoate amidohydrolase | Allantoate + 2 H+ + 2 H2O => CO2 + 2 Ammonium + (-)-Ureidoglycolate | cytosol | 3.5.3.9 | WP_015072681.1 | -
L-fucose isomerase | D Arabinose <=> D-Ribulose | cytosol | 5.3.1.3 | WP_041240760.1 | -
3,5-cyclic-nucleotide phosphodiesterase | H2O + Cyclic diguanosine monophosphate => H+ + 5-Phosphoguanylyl(3->5)guanosine | cytosol | - | WP_007283854.1 or WP_015072972.1 or WP_015073532.1 or WP_016738074.1 | -
Cytidine hydrolase | Cytidine + H2O => Cytosine + D-Ribose | cytosol | 3.2.2.8 | WP_015072412.1 or WP_015072553.1 or WP_015073090.1 | -
Galactokinase | ATP + D-Galactose <=> ADP + Alpha-D-Galactose 1-phosphate + H+ | cytosol | 2.7.1.6 | - | -
UDPglucose--hexose-1-phosphate uridylyltransferase | Alpha-D-Galactose 1-phosphate + UDPglucose <=> D-Glucose 1-phosphate + UDPgalactose | cytosol | 2.7.7.12 | - | -
Phosphoglucomutase | D-Glucose 1-phosphate <=> D-Glucose 6-phosphate | cytosol | 5.4.2.5 | WP_015073124.1 or WP_015073921.1 | -
Alpha,alpha-trehalose-phosphate synthase (UDP-forming) | D-Glucose 6-phosphate + UDPglucose => H+ + Alpha,alpha'-Trehalose 6-phosphate + UDP | cytosol | 2.4.1.15 | WP_015072824.1 | -
Trehalose-6-phosphate hydrolase | H2O + Alpha,alpha'-Trehalose 6-phosphate => D-Glucose 6-phosphate + D-Glucose | cytosol | 3.2.1.93 | WP_007283168.1 | -
Trehalose-phosphatase | H2O + Alpha,alpha'-Trehalose 6-phosphate => Phosphate + Trehalose | cytosol | 3.1.3.12 | WP_015072824.1 or WP_015072825.1 | -
Maltose trehalose isomerase | Trehalose <=> Maltose | cytosol | 5.4.99.16 | - | -
UDPglucose 4-epimerase | UDPglucose <=> UDPgalactose | cytosol | 5.1.3.2 | WP_007282341.1 or WP_015072697.1 or WP_015072909.1 | -
Aldose-1-epimerase | Beta D-Galactose => D-Galactose | periplasm | 5.1.3.3 | WP_015072384.1 | -
L-gulonate reductase | 2 Nicotinamide adenine dinucleotide + L-gulonate => D-Fructuronate + 2 Nicotinamide adenine dinucleotide - reduced | cytosol | 1.1.1.380 | - | -
Mannonate oxidoreductase | D-Mannonate + Nicotinamide adenine dinucleotide <=> D-Fructuronate + H+ + Nicotinamide adenine dinucleotide - reduced | cytosol | 1.1.1.57 | WP_016737790.1 | -
Hydroxypyruvate isomerase | Hydroxypyruvate <=> 2-Hydroxy-3-oxopropanoate | cytosol | 5.3.1.22 | - | -
Tartronate semialdehyde reductase | 2-Hydroxy-3-oxopropanoate + H+ + Nicotinamide adenine dinucleotide - reduced <=> (R)-Glycerate + Nicotinamide adenine dinucleotide | cytosol | 1.1.1.60 | WP_015074351.1 | -
Hydroxypyruvate reductase (NADH) | H+ + Hydroxypyruvate + Nicotinamide adenine dinucleotide - reduced => (R)-Glycerate + Nicotinamide adenine dinucleotide | cytosol | 1.1.1.81 | WP_015074304.1 or WP_015074396.1 or WP_015074684.1 or WP_016738591.1 | -
Hydroxypyruvate reductase (NADPH) | H+ + Hydroxypyruvate + Nicotinamide adenine dinucleotide phosphate - reduced => (R)-Glycerate + Nicotinamide adenine dinucleotide phosphate | cytosol | 1.1.1.81 | WP_015074684.1 or WP_016738591.1 | -
L-idonate 5-dehydrogenase | 5-Dehydro-D-gluconate + H+ + Nicotinamide adenine dinucleotide - reduced <=> L-Idonate + Nicotinamide adenine dinucleotide | cytosol | 1.1.1.366 | WP_015072214.1 | -
L-indonate 5-dehydrogenase (NADP) | 5-Dehydro-D-gluconate + H+ + Nicotinamide adenine dinucleotide phosphate - reduced => L-Idonate + Nicotinamide adenine dinucleotide phosphate | cytosol | 1.1.1.264 | WP_015072214.1 | -
Ketoinositol reductase | Myo-Inositol + Nicotinamide adenine dinucleotide phosphate <=> H+ + Nicotinamide adenine dinucleotide phosphate - reduced + 2-Inosose | cytosol | - | WP_015072857.1 | -
Lactaldehyde dehydrogenase | H2O + L-Lactaldehyde + Nicotinamide adenine dinucleotide => 2 H+ + L-Lactate + Nicotinamide adenine dinucleotide - reduced | cytosol | 1.2.1.22 | WP_007283198.1 or WP_015072314.1 or WP_016738644.1 | -
2-methylcitrate dehydratase | 2-Methylcitrate => Cis-2-Methylaconitate + H2O | cytosol | 4.2.1.79 | - | -
2-methylisocitrate dehydratase | Cis-2-Methylaconitate + H2O <=> Methylisocitrate | cytosol | 4.2.1.99 | WP_015073256.1 | -
Maltodextrin glucosidase (maltoheptaose) | H2O + Maltoheptaose => D-Glucose + Maltohexaose | cytosol | 3.2.1.20 | WP_007283168.1 | -
Maltodextrin glucosidase (maltohexaose) | H2O + Maltohexaose => D-Glucose + Maltopentaose | cytosol | 3.2.1.20 | WP_007283168.1 | -
Maltodextrin glucosidase (maltopentaose) | H2O + Maltopentaose => D-Glucose + Maltotetraose | cytosol | 3.2.1.74 | WP_007283168.1 | -
Maltodextrin glucosidase (maltotetraose) | H2O + Maltotetraose => D-Glucose + Maltotriose | cytosol | - | WP_007283168.1 | -
Maltodextrin glucosidase (maltotriose) | H2O + Maltotriose => D-Glucose + Maltose | cytosol | 3.2.1.20 | WP_007283168.1 | -
Maltooligosyltrehalose synthase (maltotetraose) | Maltotetraose => Maltosyltrehalose | cytosol | - | - | -
Maltooligosyltrehalose trehalohydrolase (maltosyltrehalose) | H2O + Maltosyltrehalose => Maltose + Trehalose | cytosol | - | WP_015072639.1 | -
Maltooligosyltrehalose synthase (maltopentaose) | Maltopentaose => Maltotriosyltrehalose | cytosol | - | - | -
Maltooligosyltrehalose trehalohydrolase (maltotriosyltrehalose) | H2O + Maltotriosyltrehalose => Maltotriose + Trehalose | cytosol | - | WP_015072639.1 | -
Maltooligosyltrehalose synthase (maltohexaose) | Maltohexaose => Maltotetraosyltrehalose | cytosol | - | - | -
Maltooligosyltrehalose trehalohydrolase (maltotetraosyltrehalose) | H2O + Maltotetraosyltrehalose => Maltotetraose + Trehalose | cytosol | - | WP_015072639.1 | -
D-mannonate hydrolyase | D-Mannonate => 2-Dehydro-3-deoxy-D-gluconate + H2O | cytosol | 4.2.1.8 | - | -
Maltooligosyltrehalose synthase (maltoheptaose) | Maltoheptaose => Maltopentaosyltrehalose | cytosol | - | - | -
Maltooligosyltrehalose trehalohydrolase (maltopentaosyltrehalose) | H2O + Maltopentaosyltrehalose => Maltopentaose + Trehalose | cytosol | - | WP_015072639.1 | -
Phosphoglycolate phosphatase | 2-Phosphoglycolate + H2O => Glycolate + Phosphate | cytosol | 3.1.3.18 | WP_007283583.1 or WP_015072540.1 or WP_015072906.1 | -
Phosphomannomutase | D-Mannose 1-phosphate <=> D-Mannose 6-phosphate | cytosol | 5.4.2.8 | WP_015073921.1 | -
Sucrose hydrolyzing enzyme | H2O + Sucrose => D-Fructose + D-Glucose | cytosol | 3.2.1.48 | WP_007283168.1 | -
Hexokinase (D-fructose:ATP) | ATP + D-Fructose => ADP + D-Fructose 6-phosphate + H+ | cytosol | 2.7.1.4 | WP_007282821.1 | -
Uridine hydrolase | H2O + Uridine => D-Ribose + Uracil | cytosol | 3.2.2.3 | WP_015072412.1 or WP_015072553.1 or WP_015073090.1 | -
Xylose isomerase | D-Xylose <=> D-Xylulose | cytosol | 5.3.1.5 | - | -
Xylulokinase | ATP + D-Xylulose => ADP + H+ + D-Xylulose 5-phosphate | cytosol | 2.7.1.17 | WP_015074070.1 | -
Acetate-CoA ligase (ADP-forming) | ATP + Coenzyme A + Propionate (n-C3:0) => ADP + Phosphate + Propanoyl-CoA | cytosol | 6.2.1.13 | WP_016737776.1 | -
Propanoyl-CoA: succinate CoA-transferase | Propanoyl-CoA + Succinate => Propionate (n-C3:0) + Succinyl-CoA | cytosol | 2.8.3.1 | - | -
Methylmalonyl-CoA mutase | Succinyl-CoA => (R)-Methylmalonyl-CoA | cytosol | 5.4.99.2 | WP_016737651.1 | -
Methylmalonyl-CoA epimerase | (R)-Methylmalonyl-CoA <=> (S)-Methylmalonyl-CoA | cytosol | 5.1.99.1 | - | -
Gamma-glutamyl-gamma aminobutyric acid dehydrogenase | Gamma-glutamyl-gamma-butyraldehyde + H2O + Nicotinamide adenine dinucleotide phosphate <=> Gamma-glutamyl-gamma aminobutyric acid + 2 H+ + Nicotinamide adenine dinucleotide phosphate - reduced | cytosol | 1.2.1.- | WP_007283198.1 or WP_015073481.1 | -
Gamma-glutamyl-gamma-aminobutyric acid hydrolase | Gamma-glutamyl-gamma aminobutyric acid + H2O => 4-Aminobutanoate + L-Glutamate | cytosol | 3.5.1.94 | - | -
Gamma glutamyl putrescine synthase | ATP + L-Glutamate + Putrescine => ADP + Gamma-glutamyl-putrescine + H+ + Phosphate | cytosol | 6.3.1.11 | - | -
Gamma glutamyl putrescine oxidase | Gamma-glutamyl-putrescine + H2O + O2 => Gamma-glutamyl-gamma-butyraldehyde + Hydrogen peroxide + Ammonium | cytosol | - | WP_015073479.1 | -

Genes: WP_015074747.1, WP_015074242.1, WP_015072244.1, WP_016737776.1, WP_015073052.1, WP_015073090.1, WP_015072692.1, WP_016737755.1, WP_016738644.1, WP_007283198.1, WP_015073481.1, WP_015073776.1, WP_015072681.1, WP_041240760.1, WP_007283854.1, WP_015072972.1, WP_015073532.1, WP_016738074.1, WP_015072412.1, WP_015072553.1, WP_015072163.1, WP_007283169.1, WP_015072689.1, WP_015072384.1, WP_015073479.1, WP_015074746.1, WP_015072317.1, WP_007282821.1, WP_015074304.1, WP_015074396.1, WP_015074684.1, WP_016738591.1, WP_015072214.1, WP_015072857.1, WP_015072314.1, WP_015072669.1, WP_016737790.1, WP_015073256.1, WP_007283168.1, WP_016737651.1, WP_015072639.1, WP_007283583.1, WP_015072540.1, WP_015072906.1, WP_015073124.1, WP_015073921.1, WP_015072614.1, WP_015074724.1, WP_015072824.1, WP_015072825.1, WP_015074351.1, WP_007282341.1, WP_015072697.1, WP_015072909.1, WP_015074070.1